Organism: Streptomyces candidus. Proteins placed by automatic annotation (unreviewed entries).

Member: phenylacetate--CoA ligase (EC 6.2.1.30). Genes: HNQ79_004437 (A0A7X0HKN8)
  2-phenylacetate + ATP + CoA = phenylacetyl-CoA + AMP + diphosphate [RHEA:20956]

Pathway: phenylacetate degradation (aromatic compound metabolism) in Streptomyces candidus.
